Pathway: Riboflavin metabolism - Methanococcus vannielii
KEGG pathway mvn00740
Organism: Methanococcus vannielii (Prokaryotes > Archaea > Methanobacteriota > Methanococcus)
Derived from the reference map by orthology, which does not show that the pathway is active here.
Class: Metabolism > Metabolism of cofactors and vitamins

Riboflavin biosynthesis, fungi, GTP => riboflavin/FMN/FAD (module M00911, partly present)
1) GTP => 2,5-Diamino-6-(5-phospho-D-ribosylamino)pyrimidin-4(3H)-one. Reaction R00425. No gene is listed for this step.
2) 2,5-Diamino-6-(5-phospho-D-ribosylamino)pyrimidin-4(3H)-one => 2,5-Diamino-6-(5-phospho-D-ribitylamino)pyrimidin-4(3H)-one. 2,5-Diamino-6-(5-phospho-D-ribosylamino)pyrimidin-4(3H)-one + NADH + H+ <=> 2,5-Diamino-6-(5-phospho-D-ribitylamino)pyrimidin-4(3H)-one + NAD+ (R09375, EC 1.1.1.302). Catalysed by 2,5-diamino-6-(ribosylamino)-4(3H)-pyrimidinone 5'-phosphate reductase: Mevan_0659. Alternatively: 2,5-Diamino-6-(5-phospho-D-ribosylamino)pyrimidin-4(3H)-one + NADPH + H+ <=> 2,5-Diamino-6-(5-phospho-D-ribitylamino)pyrimidin-4(3H)-one + NADP+ (R09376, EC 1.1.1.302). Catalysed by 2,5-diamino-6-(ribosylamino)-4(3H)-pyrimidinone 5'-phosphate reductase: Mevan_0659.
3) 2,5-Diamino-6-(5-phospho-D-ribitylamino)pyrimidin-4(3H)-one => 5-Amino-6-(5'-phospho-D-ribitylamino)uracil. Reaction R09377. No gene is listed for this step.
4) 5-Amino-6-(5'-phospho-D-ribitylamino)uracil => 5-Amino-6-(1-D-ribitylamino)uracil. Reaction R07280. No gene is listed for this step.
5) New starting compound: D-Ribulose 5-phosphate => L-3,4-Dihydroxybutan-2-one 4-phosphate. D-Ribulose 5-phosphate <=> L-3,4-Dihydroxybutan-2-one 4-phosphate + Formate (R07281, EC 4.1.99.12). Catalysed by 3,4-dihydroxy 2-butanone 4-phosphate synthase: Mevan_1185.
6) 5-Amino-6-(1-D-ribitylamino)uracil + L-3,4-Dihydroxybutan-2-one 4-phosphate => 6,7-Dimethyl-8-(D-ribityl)lumazine. 5-Amino-6-(1-D-ribitylamino)uracil + L-3,4-Dihydroxybutan-2-one 4-phosphate <=> 6,7-Dimethyl-8-(D-ribityl)lumazine + 2 H2O + Orthophosphate (R04457, EC 2.5.1.78). Catalysed by 6,7-dimethyl-8-ribityllumazine synthase: Mevan_1065.
7) 6,7-Dimethyl-8-(D-ribityl)lumazine => Riboflavin. 2 6,7-Dimethyl-8-(D-ribityl)lumazine <=> Riboflavin + 5-Amino-6-(1-D-ribitylamino)uracil (R00066, EC 2.5.1.9). Catalysed by riboflavin synthase: Mevan_1184.
8) Riboflavin => FMN. Reaction R00549. No gene is listed for this step.
9) FMN => FAD. ATP + FMN <=> Diphosphate + FAD (R00161, EC 2.7.7.2). Catalysed by FAD synthetase: Mevan_0246.

Further reactions
- GTP => 2-Amino-5-formylamino-6-(5-phospho-D-ribosylamino)pyrimidin-4(3H)-one. GTP + 3 H2O <=> 2-Amino-5-formylamino-6-(5-phospho-D-ribosylamino)pyrimidin-4(3H)-one + 2 Orthophosphate (R07306, EC 3.5.4.29). Catalysed by GTP cyclohydrolase IIa: Mevan_1393.
- 2-Amino-5-formylamino-6-(5-phospho-D-ribosylamino)pyrimidin-4(3H)-one => 2,5-Diamino-6-(5-phospho-D-ribosylamino)pyrimidin-4(3H)-one. 2-Amino-5-formylamino-6-(5-phospho-D-ribosylamino)pyrimidin-4(3H)-one + H2O <=> 2,5-Diamino-6-(5-phospho-D-ribosylamino)pyrimidin-4(3H)-one + Formate (R09374, EC 3.5.1.102). Catalysed by 2-amino-5-formylamino-6-ribosylaminopyrimidin-4(3H)-one 5'-monophosphate deformylase: Mevan_1007.
- Riboflavin => FMN. CTP + Riboflavin <=> CDP + FMN (R08574, EC 2.7.1.161). Catalysed by riboflavin kinase, archaea type: Mevan_1186.
- Dimethylallyl phosphate + Reduced FMN => Prenylated FMNH2. Dimethylallyl phosphate + Reduced FMN <=> Prenylated FMNH2 + Orthophosphate (R11225, EC 2.5.1.129). Catalysed by flavin prenyltransferase: Mevan_0866.
- Prenol => Dimethylallyl phosphate. Prenol + ATP <=> Dimethylallyl phosphate + ADP (R12897, EC 2.7.1.-). Catalysed by hydroxyethylthiazole kinase: Mevan_0460.
